Carbohydrates and related molecules in Thermocrispum agreste DSM 44070
Subsystem of EMBL GEMs Thermocrispum agreste DSM 44070, a genome-scale metabolic model of Thermocrispum agreste DSM 44070. It holds 6 reactions and 3 genes.
The model file names no subsystems; reactions are grouped by the subsystem or pathway that their identifiers have in BiGG, VMH, KEGG or MetaCyc, so a group may be only a fragment of its pathway.

reaction | equation | compartment | EC | gene rule | PMID
ALDD3: Aldehyde dehydrogenase  propanal  NAD | H2O + NAD+ + Propanal -> 2 H+ + NADH + Propionate (n-C3:0) | cytosol | - | WP_028848841.1 | -
ALDD31_1: Aldehyde dehydrogenase  aminoacetaldehyde  NAD | H2O + NAD+ + Aminoacetaldehyde -> Glycine + H+ + NADH | cytosol | - | WP_028848841.1 | -
ALDD6: Aldehyde dehydrogenase  hexanal  NAD | H2O + NAD+ + Hexanal -> 2 H+ + Hexanoate (n-C6:0) + NADH | cytosol | 1.2.1.3, 1.2.1.36, 1.2.1.48 | WP_028848841.1 | -
ARABRr: Arabinose reductase | L-Arabinose + H+ + NADPH <-> NADP+ + L Arabinitol | cytosol | 1.1.1.2, 1.1.1.21 | WP_028847152.1 | -
GLXCBL: Glyoxalate carboligase | 2 Glyoxylate + H+ -> CO2 + 2 Hydroxy 3 oxopropanoate | cytosol | 4.1.1.47 | WP_028846304.1 | -
HOXPRx: 2 hydroxy 3 oxopropionate reductase  NAD | (R)-Glycerate + NAD+ <-> H+ + NADH + 2 Hydroxy 3 oxopropanoate | cytosol | 1.1.1, 1.1.1.60 | - | -

Genes: WP_028848841.1, WP_028847152.1, WP_028846304.1